L-tryptophan biosynthesis in Gillisella terrae

Class: Amino-acid biosynthesis. Proteins placed by automatic annotation (unreviewed entries).

Sub-pathway: L-tryptophan from chorismate
Step 1 of 5: anthranilate synthase (EC 4.1.3.27). Genes: E6C51_01115 (A0A4S4A5H2)
  chorismate + L-glutamine = anthranilate + pyruvate + L-glutamate + H(+) [RHEA:21732]
Step 2 of 5: anthranilate phosphoribosyltransferase (EC 2.4.2.18). Genes: trpD (E6C51_04340, A0A4S4A195)
  N-(5-phospho-beta-D-ribosyl)anthranilate + diphosphate = 5-phospho-alpha-D-ribose 1-diphosphate + anthranilate [RHEA:11768]
Step 3 of 5: phosphoribosylanthranilate isomerase (EC 5.3.1.24). Genes: trpF (E6C51_11370, A0A4S3ZX20)
  N-(5-phospho-beta-D-ribosyl)anthranilate = 1-(2-carboxyphenylamino)-1-deoxy-D-ribulose 5-phosphate [RHEA:21540]
Step 4 of 5: indole-3-glycerol-phosphate synthase (EC 4.1.1.48). Genes: trpC (E6C51_04345, A0A4S4A150)
  1-(2-carboxyphenylamino)-1-deoxy-D-ribulose 5-phosphate + H(+) = (1S,2R)-1-C-(indol-3-yl)glycerol 3-phosphate + CO2 + H2O [RHEA:23476]
Step 5 of 5: tryptophan synthase (EC 4.2.1.20). Genes: trpA (E6C51_11380, A0A4S3ZWT3), trpB (E6C51_11375, A0A4S3ZWT4)
  (1S,2R)-1-C-(indol-3-yl)glycerol 3-phosphate + L-serine = D-glyceraldehyde 3-phosphate + L-tryptophan + H2O [RHEA:10532]
